Polypeptide chain elongation in Gallibacterium salpingitidis

Class: Protein biosynthesis. Proteins placed by automatic annotation (unreviewed entries).

Other members. Genes: efp (QS62_01330, A0A1A7Q9E1)
